Organism: Larkinella knui. Proteins placed by automatic annotation (unreviewed entries).

Member: ethanolamine ammonia-lyase (EC 4.3.1.7). Genes: eutC (EHT87_13775, A0A3P1CQI2), eutB (EHT87_13780, A0A3P1CRJ2)
  ethanolamine = acetaldehyde + NH4(+) [RHEA:15313]

Pathway: ethanolamine degradation (amine and polyamine degradation) in Larkinella knui.
